MapMan bin: Protein biosynthesis > ribosome biogenesis > large ribosomal subunit (LSU) > LSU processome > pre-60S ribosomal subunit nuclear assembly > assembly factor (RPF1)
Species: Lotus japonicus
Database: MapMan bin assignment (MapMan store resource 543)
Identifier: 17.1.2.2.1.4
Parent bin: Protein biosynthesis > ribosome biogenesis > large ribosomal subunit (LSU) > LSU processome > pre-60S ribosomal subunit nuclear assembly

Genes assigned to this bin (1):
- lotjagi3g1v0405500
